L-histidine biosynthesis in Scheffersomyces stipitis CBS 6054

Class: Amino-acid biosynthesis. Proteins placed by automatic annotation (unreviewed entries).

Sub-pathway: L-histidine from 5-phospho-alpha-D-ribose 1-diphosphate
Step 1 of 9: ATP phosphoribosyltransferase (EC 2.4.2.17). Genes: HIS1 (PICST_67165, A3LQN3)
  1-(5-phospho-beta-D-ribosyl)-ATP + diphosphate = 5-phospho-alpha-D-ribose 1-diphosphate + ATP [RHEA:18473]
Step 3 of 9: phosphoribosyl-AMP cyclohydrolase (EC 3.5.4.19); phosphoribosyl-ATP diphosphatase (EC 3.6.1.31); histidinol dehydrogenase (EC 1.1.1.23). Genes: HIS2 (PICST_89228, A3LSS5)
  1-(5-phospho-beta-D-ribosyl)-5'-AMP + H2O = 1-(5-phospho-beta-D-ribosyl)-5-[(5-phospho-beta-D-ribosylamino)methylideneamino]imidazole-4-carboxamide [RHEA:20049]
  1-(5-phospho-beta-D-ribosyl)-ATP + H2O = 1-(5-phospho-beta-D-ribosyl)-5'-AMP + diphosphate + H(+) [RHEA:22828]
  L-histidinol + 2 NAD(+) + H2O = L-histidine + 2 NADH + 3 H(+) [RHEA:20641]
Step 4 of 9: 1-(5-phosphoribosyl)-5-[(5-phosphoribosylamino)methylideneamino]imidazole-4-carboxamide isomerase (EC 5.3.1.16). Genes: HIS4 (PICST_34105, A3GF99)
  1-(5-phospho-beta-D-ribosyl)-5-[(5-phospho-beta-D-ribosylamino)methylideneamino]imidazole-4-carboxamide = 5-[(5-phospho-1-deoxy-D-ribulos-1-ylimino)methylamino]-1-(5-phospho-beta-D-ribosyl)imidazole-4-carboxamide [RHEA:15469]
Step 5 of 9: imidazole glycerol-phosphate synthase (EC 4.3.2.10); glutaminase (EC 3.5.1.2). Genes: HIS7 (PICST_65481, A3LSB3)
  5-[(5-phospho-1-deoxy-D-ribulos-1-ylimino)methylamino]-1-(5-phospho-beta-D-ribosyl)imidazole-4-carboxamide + L-glutamine = D-erythro-1-(imidazol-4-yl)glycerol 3-phosphate + 5-amino-1-(5-phospho-beta-D-ribosyl)imidazole-4-carboxamide + L-glutamate + H(+) [RHEA:24793]
  L-glutamine + H2O = L-glutamate + NH4(+) [RHEA:15889]
Step 8 of 9: histidinol-phosphatase (EC 3.1.3.15). Genes: HIS9 (PICST_33066, A3LY67)
  L-histidinol phosphate + H2O = L-histidinol + phosphate [RHEA:14465]
